xylan biosynthesis

Organism: Kalanchoe fedtschenkoi
Source: KfedtschenkoiCyc enzyme list, placed on PMN pathways by enzyme name (computationally predicted pathway/genome database)

Steps:
1. UDP-α-D-xylose + a (1→4)-β-D-xylan => UDP + a (1→4)-β-D-xylan (EC 2.4.2.24; RXN-9104)
   enzyme: alpha-xylosyltransferase, encoded by Kaladp0026s0163, Kaladp0087s0184, Kaladp0011s0637, Kaladp0068s0056, Kaladp0088s0014, Kaladp0089s0046, Kaladp0028s0091, Kaladp1324s0031, Kaladp0102s0096, Kaladp0045s0306, Kaladp0092s0094, Kaladp0048s0226
2. UDP-α-D-glucuronate + a (1→4)-β-D-xylan => a glucuronoxylan + UDP (EC 2.4.1; RXN-9094)
   no enzyme is linked to this step in the database
3. UDP-β-L-arabinopyranose + a (1→4)-β-D-xylan => an arabinoxylan + UDP (EC 2.4.2; RXN-9093)
   no enzyme is linked to this step in the database
   follows step 1

Genes (12): Kaladp0026s0163, Kaladp0087s0184, Kaladp0011s0637, Kaladp0068s0056, Kaladp0088s0014, Kaladp0089s0046, Kaladp0028s0091, Kaladp1324s0031, Kaladp0102s0096, Kaladp0045s0306, Kaladp0092s0094, Kaladp0048s0226

Identifier: PWY-5800
Pathway class: Secondary Cell Wall
Linked pathways: UDP-α-D-xylose -> UDP-α-D-xylose biosynthesis
Evidence in the reference record: experimental
References: PMID 17944810

Summary (from the reference record of this pathway):
Xylans are a major group of hemicellulose present in the plant cell wall especially in the secondary cell wall and considered to be the second most abundant biopolymer in the plant kingdom. They consist of an β-(1- 4) linked D-xylosyl back bone partially substituted on C2 or C3 position with α- linked L-arabinose or acetyl esters or 4-O-methyl D-glucuronate or D-glucuronate. The ratio and type of substitution vary from plant to plant and even between cell types with in the same plant. While the primary cell walls of dicot plants have α-D-glucuronate (GlcA) and/or 4-O-methyl-α-D-glucuronate (4-O-Me-GlcA) residues as at O-2 of one out of every 6 to 12 xylosyl residue, the xylans in primary walls of grasses have abundant α-L-arabinofuranosyl side chains attached through (1-3) and (1-2) linkages and have only a small amount of glucuronosyl side chains[PMID 11469588].
